A KEGG organism pathway
Organism: Lemur catta (Ring-tailed lemur) (Eukaryotes > Animals > Mammals > Primates)
The steps and any description are KEGG's general ones. This genome's genes are matched to them by orthology.

[Reactions]
  Phenylacetyl-CoA => Phenylacetylglycine. Phenylacetyl-CoA + Glycine <=> Phenylacetylglycine + CoA (R05841, EC 2.3.1.192). Catalysed by glycine N-phenylacetyltransferase: 123642732.
  Phenylpyruvate <=> L-Phenylalanine. L-Phenylalanine + 2-Oxoglutarate <=> Phenylpyruvate + L-Glutamate (R00694, EC 2.6.1.1, 2.6.1.5). Catalysed by tyrosine aminotransferase: TAT (123625036); aspartate aminotransferase, cytoplasmic: GOT1L1 (123626687), GOT1 (123650153); aspartate aminotransferase, mitochondrial: 123628641, GOT2 (123625257).
  Phenylpyruvate => 2-Hydroxyphenylacetate. Phenylpyruvate + Oxygen <=> 2-Hydroxyphenylacetate + CO2 (R01372, EC 1.13.11.27). Catalysed by 4-hydroxyphenylpyruvate dioxygenase: HPD (123626080).
  Phenylacetaldehyde <=> Phenylacetic acid. Phenylacetaldehyde + NAD+ + H2O <=> Phenylacetic acid + NADH + H+ (R02536, EC 1.2.1.5). Catalysed by aldehyde dehydrogenase (NAD(P)+): ALDH3A1 (123650577), ALDH3B1 (123642824), 123642827.
  Phenylacetaldehyde <=> Phenylacetic acid. Phenylacetaldehyde + NADP+ + H2O <=> Phenylacetic acid + NADPH + H+ (R02537, EC 1.2.1.5). Catalysed by aldehyde dehydrogenase (NAD(P)+): ALDH3A1, ALDH3B1, 123642827.
  Phenylpyruvate <=> 2-Hydroxy-3-phenylpropenoate (R01378, EC 5.3.2.1). Catalysed by phenylpyruvate tautomerase: MIF (123626165).
  L-Phenylalanine => Phenylpyruvate. L-Phenylalanine + H2O + Oxygen <=> Phenylpyruvate + Ammonia + Hydrogen peroxide (R00689, EC 1.4.3.2). Catalysed by L-amino-acid oxidase: IL4I1 (123623795).
  L-Phenylalanine => Phenethylamine. L-Phenylalanine <=> Phenethylamine + CO2 (R00699, EC 4.1.1.28). Catalysed by aromatic-L-amino-acid/L-tryptophan decarboxylase: DDC (123647351).
  Phenethylamine <=> Phenylacetaldehyde. Phenethylamine + Oxygen + H2O <=> Phenylacetaldehyde + Ammonia + Hydrogen peroxide (R02613, EC 1.4.3.21, 1.4.3.4). Catalysed by monoamine oxidase: 123637477, 123648852, 123643282; primary-amine oxidase: AOC2 (123620980), AOC3 (123620982), 123620983.
  L-Phenylalanine => L-Tyrosine. Tetrahydrobiopterin + L-Phenylalanine + Oxygen <=> Dihydrobiopterin + L-Tyrosine + H2O (R01795, EC 1.14.16.1). Catalysed by phenylalanine-4-hydroxylase: PAH (123639372).

[Compounds on the reference map, across all species]
Pyruvate; Acetyl-CoA; Succinate; L-Phenylalanine; L-Tyrosine; Acetaldehyde; Succinyl-CoA; Fumarate; Phenylpyruvate; trans-Cinnamate; Benzoyl-CoA; Phenylacetyl-CoA; 2-Hydroxy-2,4-pentadienoate; Phenylacetaldehyde; 4-Hydroxyphenylacetate; 3-(2-Hydroxyphenyl)propanoate; trans-2-Hydroxycinnamate; alpha-Oxo-benzeneacetic acid; 3-Oxoadipyl-CoA; D-Phenylalanine; 2-Phenylacetamide; 2-Hydroxy-3-phenylpropenoate; N-Acetyl-L-phenylalanine; 4-Hydroxy-2-oxopentanoate; 3-(2,3-Dihydroxyphenyl)propanoate; Phenylacetylglutamine; 2-Hydroxy-6-oxonona-2,4-diene-1,9-dioate; Phenethylamine; 3-Hydroxyphenylacetate; Phenylacetylglycine; Phenyllactate; Phenylpropanoate; 2-Hydroxyphenylacetate; Phenylethyl alcohol; 2,6-Dihydroxyphenylacetate; Phenylacetic acid; 3-(3-Hydroxyphenyl)propanoic acid; cis-3-(Carboxy-ethyl)-3,5-cyclo-hexadiene-1,2-diol; trans-3-Hydroxycinnamate; cis-3-(3-Carboxyethenyl)-3,5-cyclohexadiene-1,2-diol; trans-2,3-Dihydroxycinnamate; 2-Hydroxy-6-ketononatrienedioate; 5-Carboxy-2-pentenoyl-CoA; (3S)-3-Hydroxyadipyl-CoA; Phenylglyoxylyl-CoA; 3-Oxo-5,6-dehydrosuberyl-CoA; 3-Oxo-5,6-dehydrosuberyl-CoA semialdehyde; 2-Oxepin-2(3H)-ylideneacetyl-CoA; 2-(1,2-Epoxy-1,2-dihydrophenyl)acetyl-CoA

The pathway described above: Phenylalanine metabolism - Lemur catta (Ring-tailed lemur)
KEGG pathway lcat00360
Class: Metabolism > Amino acid metabolism

[Related pathways]
  Glycolysis / Gluconeogenesis; Citrate cycle (TCA cycle); Tyrosine metabolism; Phenylalanine, tyrosine and tryptophan biosynthesis
